# Vitamin B6 metabolism - Andreesenella formicacetica
KEGG pathway cfm00750
Organism: Andreesenella formicacetica (Prokaryotes > Bacteria > Clostridia > Andreesenella)
Genes are placed on KEGG's reference pathway by orthology. The organism may not use every step.
Class: Metabolism > Metabolism of cofactors and vitamins

Reactions
* 2-Oxo-3-hydroxy-4-phosphobutanoate <=> O-Phospho-4-hydroxy-L-threonine. O-Phospho-4-hydroxy-L-threonine + 2-Oxoglutarate <=> 2-Oxo-3-hydroxy-4-phosphobutanoate + L-Glutamate (R05085, EC 2.6.1.52). Catalysed by phosphoserine aminotransferase: BJL90_02725.
* O-Phospho-4-hydroxy-L-threonine => 4-Hydroxy-L-threonine. O-Phospho-4-hydroxy-L-threonine + H2O <=> 4-Hydroxy-L-threonine + Orthophosphate (R05086, EC 4.2.3.1). Catalysed by threonine synthase: BJL90_00575, BJL90_20215.
